Tetrahydrofolate biosynthesis in Acinetobacter pragensis

Class: Cofactor biosynthesis. Proteins placed by automatic annotation (unreviewed entries).

Sub-pathway: 2-amino-4-hydroxy-6-hydroxymethyl-7,8-dihydropteridine diphosphate from 7,8-dihydroneopterin triphosphate
Step 3 of 4: dihydroneopterin aldolase (EC 4.1.2.25). Genes: AZH43_03630 (A0A151XXL4)
  7,8-dihydroneopterin = 6-hydroxymethyl-7,8-dihydropterin + glycolaldehyde [RHEA:10540]

Sub-pathway: 7,8-dihydrofolate from 2-amino-4-hydroxy-6-hydroxymethyl-7,8-dihydropteridine diphosphate and 4-aminobenzoate
Step 1 of 2: dihydropteroate synthase (EC 2.5.1.15). Genes: folP (AZH43_11445, A0A151Y2L7)
  (7,8-dihydropterin-6-yl)methyl diphosphate + 4-aminobenzoate = 7,8-dihydropteroate + diphosphate [RHEA:19949]
Step 2 of 2: tetrahydrofolate synthase (EC 6.3.2.17); dihydrofolate synthase (EC 6.3.2.12). Genes: AZH43_04425 (A0A151XX58)
  (6S)-5,6,7,8-tetrahydrofolyl-(gamma-L-Glu)(n) + L-glutamate + ATP = (6S)-5,6,7,8-tetrahydrofolyl-(gamma-L-Glu)(n+1) + ADP + phosphate + H(+) [RHEA:10580]
  7,8-dihydropteroate + L-glutamate + ATP = 7,8-dihydrofolate + ADP + phosphate + H(+) [RHEA:23584]
  10-formyltetrahydrofolyl-(gamma-L-Glu)(n) + L-glutamate + ATP = 10-formyltetrahydrofolyl-(gamma-L-Glu)(n+1) + ADP + phosphate + H(+) [RHEA:51904]
  (6R)-5,10-methylenetetrahydrofolyl-(gamma-L-Glu)(n) + L-glutamate + ATP = (6R)-5,10-methylenetetrahydrofolyl-(gamma-L-Glu)(n+1) + ADP + phosphate + H(+) [RHEA:51912]

Sub-pathway: 5,6,7,8-tetrahydrofolate from 7,8-dihydrofolate
Step 1 of 1: dihydrofolate reductase (EC 1.5.1.3). Genes: AZH43_01240 (A0A151Y4I1)
  (6S)-5,6,7,8-tetrahydrofolate + NADP(+) = 7,8-dihydrofolate + NADPH + H(+) [RHEA:15009]

Not placed at a step:
Other members. Genes: AZH43_03635 (A0A151XXM5), AZH43_06705 (A0A151Y508)
